Tartrate degradation in Salipiger marinus

Class: Carbohydrate acid metabolism. Proteins placed by automatic annotation (unreviewed entries).

Sub-pathway: 2-hydroxy-3-oxosuccinate from L-tartrate
Step 1 of 1: tartrate dehydrogenase (EC 1.1.1.93); D-malate dehydrogenase (decarboxylating) (EC 1.1.1.83); tartrate decarboxylase (EC 4.1.1.73). Genes: SAMN04487993_102939 (A0A1G8TEG6)
  (2R,3R)-tartrate + NAD(+) = 2-hydroxy-3-oxosuccinate + NADH + H(+) [RHEA:15209]
  (R)-malate + NAD(+) = pyruvate + CO2 + NADH [RHEA:18365]
  (2R,3S)-tartrate + NAD(+) = 2-hydroxy-3-oxosuccinate + NADH + H(+) [RHEA:16457]
  (2R,3R)-tartrate + H(+) = (R)-glycerate + CO2 [RHEA:13317]
  tartrate + NAD(+) = 2-hydroxy-3-oxosuccinate + NADH + H(+) [RHEA:18853]
Step 1 of 1: tartrate dehydrogenase (EC 1.1.1.93); D-malate dehydrogenase (decarboxylating) (EC 1.1.1.83); tartrate decarboxylase (EC 4.1.1.73). Genes: SAMN04487993_1005145 (A0A1G8KWX5)
  (2R,3S)-tartrate + NAD(+) = 2-hydroxy-3-oxosuccinate + NADH + H(+) [RHEA:16457]
  tartrate + NAD(+) = 2-hydroxy-3-oxosuccinate + NADH + H(+) [RHEA:18853]
  (R)-malate + NAD(+) = pyruvate + CO2 + NADH [RHEA:18365]
  (2R,3R)-tartrate + NAD(+) = 2-hydroxy-3-oxosuccinate + NADH + H(+) [RHEA:15209]
  (2R,3R)-tartrate + H(+) = (R)-glycerate + CO2 [RHEA:13317]
Step 1 of 1: tartrate dehydrogenase (EC 1.1.1.93); D-malate dehydrogenase (decarboxylating) (EC 1.1.1.83); tartrate decarboxylase (EC 4.1.1.73). Genes: SAMN04487993_1007208 (A0A1G8M6J7)
  tartrate + NAD(+) = 2-hydroxy-3-oxosuccinate + NADH + H(+) [RHEA:18853]
  (2R,3S)-tartrate + NAD(+) = 2-hydroxy-3-oxosuccinate + NADH + H(+) [RHEA:16457]
  (R)-malate + NAD(+) = pyruvate + CO2 + NADH [RHEA:18365]
  (2R,3R)-tartrate + NAD(+) = 2-hydroxy-3-oxosuccinate + NADH + H(+) [RHEA:15209]
  (2R,3R)-tartrate + H(+) = (R)-glycerate + CO2 [RHEA:13317]
